Alanine and Aspartate Metabolism in Thermodesulfobacterium hveragerdense DSM 12571
Subsystem of EMBL GEMs Thermodesulfobacterium hveragerdense DSM 12571, a genome-scale metabolic model of Thermodesulfobacterium hveragerdense DSM 12571. It holds 7 reactions and 9 genes.
The model file names no subsystems; reactions are grouped by the subsystem or pathway that their identifiers have in BiGG, VMH, KEGG or MetaCyc, so a group may be only a fragment of its pathway.

1. Alanine racemase, EC 5.1.1.1
   L-Alanine <-> D-Alanine  (cytosol)
   Genes: WP_083960770.1

2. L-alanine transaminase, EC 2.6.1.2
   2-Oxoglutarate + L-Alanine <-> L-Glutamate + Pyruvate  (cytosol)
   Genes: WP_028840586.1

3. Aspartate transaminase, EC 2.6.1.1
   2-Oxoglutarate + L-Aspartate <-> L-Glutamate + Oxaloacetate  (cytosol)
   Genes: WP_028840586.1 or WP_028841060.1 or WP_028841846.1 or WP_028841881.1

4. E L-alanine-alpha-keto acid aminotransferase, EC 2.6.1.12
   L-Alanine + Oxaloacetate <-> L-Aspartate + Pyruvate  (cytosol)
   Genes: WP_028840846.1

5. Asparagine synthase (glutamine-hydrolysing), EC 6.3.5.4
   L-Aspartate + ATP + L-Glutamine + H2O -> AMP + L-Asparagine + L-Glutamate + H+ + Diphosphate  (cytosol)
   Genes: WP_083960855.1

6. L-aspartate oxidase, EC 1.4.3.2
   L-Aspartate + H2O + O2 -> Hydrogen peroxide + Ammonium + Oxaloacetate  (cytosol)
   Genes: WP_028840642.1

7. L-aspartase, EC 4.3.1.1
   L-Aspartate -> Fumarate + Ammonium  (cytosol)
   Genes: WP_028841195.1

Genes: WP_083960770.1, WP_028840586.1, WP_083960855.1, WP_028840642.1, WP_028841195.1, WP_028841060.1, WP_028841846.1, WP_028841881.1, WP_028840846.1